Pathway: Porphyrin metabolism - Monomorium pharaonis (pharaoh ant)
KEGG pathway mpha00860
Organism: Monomorium pharaonis (pharaoh ant) (Eukaryotes > Animals > Insects > Hymenoptera)
Derived from the reference map by orthology, which does not show that the pathway is active here.
Class: Metabolism > Metabolism of cofactors and vitamins

Heme biosynthesis, animals and fungi, glycine => heme (module M00868, complete in this genome):
Step 1: Glycine => 5-Aminolevulinate. Succinyl-CoA + Glycine <=> 5-Aminolevulinate + CoA + CO2 (R00830, EC 2.3.1.37). Catalysed by 5-aminolevulinate synthase: Alas (105828733).
Step 2: 5-Aminolevulinate => Porphobilinogen. 2 5-Aminolevulinate <=> Porphobilinogen + 2 H2O (R00036, EC 4.2.1.24). Catalysed by porphobilinogen synthase: Pbgs (105830819).
Step 3: Porphobilinogen => Hydroxymethylbilane. 4 Porphobilinogen + H2O <=> Hydroxymethylbilane + 4 Ammonia (R00084, EC 2.5.1.61). Catalysed by hydroxymethylbilane synthase: l(3)02640 (105839004).
Step 4: Hydroxymethylbilane => Uroporphyrinogen III. Hydroxymethylbilane <=> Uroporphyrinogen III + H2O (R03165, EC 4.2.1.75). Catalysed by uroporphyrinogen-III synthase: Uros1 (105835182).
Step 5: Uroporphyrinogen III => Coproporphyrinogen III. Uroporphyrinogen III <=> Coproporphyrinogen III + 4 CO2 (R03197, EC 4.1.1.37). Catalysed by uroporphyrinogen decarboxylase: Urod (105838500).
Step 6: Coproporphyrinogen III => Protoporphyrinogen IX. Coproporphyrinogen III + Oxygen <=> Protoporphyrinogen IX + 2 CO2 + 2 H2O (R03220, EC 1.3.3.3). Catalysed by coproporphyrinogen III oxidase: Coprox (105838426).
Step 7: Protoporphyrinogen IX => Protoporphyrin. Protoporphyrinogen IX + 3 Oxygen <=> Protoporphyrin + 3 Hydrogen peroxide (R03222, EC 1.3.3.4). Catalysed by protoporphyrinogen/coproporphyrinogen III oxidase: Ppox (105830616).
Step 8: Protoporphyrin => Heme. Protoporphyrin + Fe2+ <=> Heme + 2 H+ (R00310, EC 4.98.1.1). Catalysed by protoporphyrin/coproporphyrin ferrochelatase: FeCH (105830014).

Heme biosynthesis, bacteria, glutamyl-tRNA => coproporphyrin III => heme (module M00926, partly present):
Step 1: L-Glutamyl-tRNA(Glu) => (S)-4-Amino-5-oxopentanoate. Reaction R04109. No gene is listed for this step.
Step 2: (S)-4-Amino-5-oxopentanoate => 5-Aminolevulinate. Reaction R02272. No gene is listed for this step.
Step 3: 5-Aminolevulinate => Porphobilinogen. Reaction R00036 (Pbgs), as in step 2 of module M00868.
Step 4: Porphobilinogen => Hydroxymethylbilane. Reaction R00084 (l(3)02640), as in step 3 of module M00868.
Step 5: Hydroxymethylbilane => Uroporphyrinogen III. Reaction R03165 (Uros1), as in step 4 of module M00868.
Step 6: Uroporphyrinogen III => Coproporphyrinogen III. Reaction R03197 (Urod), as in step 5 of module M00868.
Step 7: Coproporphyrinogen III => Coproporphyrin III. Coproporphyrinogen III + 3 Oxygen <=> Coproporphyrin III + 3 Hydrogen peroxide (R04178, EC 1.3.3.15). Catalysed by protoporphyrinogen/coproporphyrinogen III oxidase: Ppox.
Step 8: Coproporphyrin III => Fe-coproporphyrin III. Fe-coproporphyrin III + 2 H+ <=> Coproporphyrin III + Fe2+ (R11329, EC 4.99.1.9). Catalysed by protoporphyrin/coproporphyrin ferrochelatase: FeCH.
Step 9: Fe-coproporphyrin III => Heme. Reaction R11522. No gene is listed for this step.

Further reactions:
  L-Glutamate => L-Glutamyl-tRNA(Glu). tRNA(Glu) + L-Glutamate + ATP <=> L-Glutamyl-tRNA(Glu) + Diphosphate + AMP (R05578, EC 6.1.1.17). Catalysed by glutamyl-tRNA synthetase: GluRS-m (105829091); bifunctional glutamyl/prolyl-tRNA synthetase: GluProRS (105834741).
  Cob(II)yrinate a,c diamide => Adenosyl cobyrinate a,c diamide. 2 ATP + 2 Cob(II)yrinate a,c diamide + [Reduced NADPH---hemoprotein reductase] <=> 2 Triphosphate + 2 Adenosyl cobyrinate a,c diamide + [Oxidized NADPH---hemoprotein reductase] (R12184, EC 2.5.1.17). Catalysed by cob(I)alamin adenosyltransferase: 105828660.
  Cob(I)yrinate a,c diamide => Adenosyl cobyrinate a,c diamide. Cob(I)yrinate a,c diamide + ATP <=> Adenosyl cobyrinate a,c diamide + Triphosphate (R05220, EC 2.5.1.17). Catalysed by cob(I)alamin adenosyltransferase: 105828660.
  Uroporphyrinogen I => Coproporphyrinogen I. Uroporphyrinogen I <=> Coproporphyrinogen I + 4 CO2 (R04972, EC 4.1.1.37). Catalysed by uroporphyrinogen decarboxylase: Urod.
  Heme <=> Biliverdin + Fe2+. Heme + 3 [Reduced NADPH---hemoprotein reductase] + 3 Oxygen <=> Biliverdin + CO + Fe2+ + 3 [Oxidized NADPH---hemoprotein reductase] + 3 H2O (R00311, EC 1.14.14.18). Catalysed by heme oxygenase 2: Ho (105833395).
  Fe2+ => Fe3+. Oxygen + 4 Fe2+ + 4 H+ <=> 4 Fe3+ + 2 H2O (R00078, EC 1.16.3.1). Catalysed by ferritin heavy chain: Fer1HCH (105833152), 105835389; frataxin: fh (105838244).
  Biliverdin => Bilirubin. Bilirubin + NAD+ <=> Biliverdin + NADH + H+ (R02391, EC 1.3.1.24). Catalysed by biliverdin reductase / flavin reductase: 105830426, 118647767.
  Bilirubin => Bilirubin beta-diglucuronide. 2 UDP-glucuronate + Bilirubin <=> 2 UDP + Bilirubin beta-diglucuronide (R02389, EC 2.4.1.17). Catalysed by glucuronosyltransferase: 105830446, 105831147, 105832153, 105833950, 105833954, 105835919, Ugt50B3 (105839486), 105840147, 114254820, 114255489, 118644526, 118645012, 118645015.
  Bilirubin beta-diglucuronide => D-Urobilinogen. Bilirubin beta-diglucuronide + 2 H2O + 3 Reduced acceptor <=> D-Urobilinogen + 2 D-Glucuronate + 3 Acceptor (R04979, EC 3.2.1.31). Catalysed by beta-glucuronidase: 105829907.
  Biliverdin => Bilirubin. Bilirubin + NADP+ <=> Biliverdin + NADPH + H+ (R02393, EC 1.3.1.24). Catalysed by biliverdin reductase / flavin reductase: 105830426, 118647767.
  Heme => Cytochrome c. Cytochrome c <=> Apocytochrome c + Heme (R02480, EC 4.4.1.17). Catalysed by cytochrome c heme-lyase: Cchl (105836789).
  Heme => Heme O. Heme + H2O + trans,trans-Farnesyl diphosphate <=> Heme O + Diphosphate (R07411, EC 2.5.1.141). Catalysed by heme o synthase: Cox10 (105838858).
  Heme O => Heme A. Heme O + H2O + 2 Acceptor <=> Heme A + 2 Reduced acceptor (R07412, EC 1.17.99.9). Catalysed by heme a synthase: 105828949.
  Cob(I)alamin => Cobamide coenzyme. ATP + Cob(I)alamin <=> Triphosphate + Cobamide coenzyme (R01492, EC 2.5.1.17). Catalysed by cob(I)alamin adenosyltransferase: 105828660.
  Cobinamide => Adenosyl cobinamide. ATP + Cobinamide <=> Triphosphate + Adenosyl cobinamide (R07268, EC 2.5.1.17). Catalysed by cob(I)alamin adenosyltransferase: 105828660.

Modules complete in this genome:
  Heme biosynthesis, animals and fungi, glycine => heme (M00868)
